Organism: Drosophila guanche. Proteins placed by automatic annotation (unreviewed entries).

Sub-pathway: protoheme from protoporphyrin-IX
Step 1 of 1: protoporphyrin ferrochelatase (EC 4.98.1.1). Genes: DGUA_6G005125 (A0A3B0K9N3)
  heme b + 2 H(+) = protoporphyrin IX + Fe(2+) [RHEA:22584]

Pathway: protoheme biosynthesis (porphyrin-containing compound metabolism) in Drosophila guanche.
